A KEGG organism pathway
Organism: Roseinatronobacter bogoriensis subsp. barguzinensis (Prokaryotes > Bacteria > Alphaproteobacteria > Roseinatronobacter)
Genes are placed on KEGG's reference pathway by orthology. The organism may not use every step.

[Reactions]
* 3-Hydroxy-3-(4-methylpent-3-en-1-yl)glutaryl-CoA => 7-Methyl-3-oxo-6-octenoyl-CoA. 3-Hydroxy-3-(4-methylpent-3-en-1-yl)glutaryl-CoA <=> 7-Methyl-3-oxo-6-octenoyl-CoA + Acetate (R08090, EC 4.1.3.4). Catalysed by hydroxymethylglutaryl-CoA lyase: BG454_02275, BG454_11380.
* (2E)-5-Methylhexa-2,4-dienoyl-CoA => 3-Hydroxy-5-methylhex-4-enoyl-CoA. (2E)-5-Methylhexa-2,4-dienoyl-CoA + H2O <=> 3-Hydroxy-5-methylhex-4-enoyl-CoA (R08093, EC 4.2.1.17). Catalysed by 3-hydroxyacyl-CoA dehydrogenase / enoyl-CoA hydratase / 3-hydroxybutyryl-CoA epimerase: BG454_08610, BG454_14565.
* 3-Hydroxy-5-methylhex-4-enoyl-CoA => 5-Methyl-3-oxo-4-hexenoyl-CoA. 3-Hydroxy-5-methylhex-4-enoyl-CoA + NAD+ <=> 5-Methyl-3-oxo-4-hexenoyl-CoA + NADH + H+ (R08094, EC 1.1.1.35). Catalysed by 3-hydroxyacyl-CoA dehydrogenase / enoyl-CoA hydratase / 3-hydroxybutyryl-CoA epimerase: BG454_08610, BG454_14565.
* cis-2-Methyl-5-isopropylhexa-2,5-dienoyl-CoA => 3-Hydroxy-2,6-dimethyl-5-methylene-heptanoyl-CoA. cis-2-Methyl-5-isopropylhexa-2,5-dienoyl-CoA + H2O <=> 3-Hydroxy-2,6-dimethyl-5-methylene-heptanoyl-CoA (R06411, EC 4.2.1.17). Catalysed by 3-hydroxyacyl-CoA dehydrogenase / enoyl-CoA hydratase / 3-hydroxybutyryl-CoA epimerase: BG454_08610, BG454_14565.
* trans-2-Methyl-5-isopropylhexa-2,5-dienoyl-CoA => 3-Hydroxy-2,6-dimethyl-5-methylene-heptanoyl-CoA. trans-2-Methyl-5-isopropylhexa-2,5-dienoyl-CoA + H2O <=> 3-Hydroxy-2,6-dimethyl-5-methylene-heptanoyl-CoA (R06412, EC 4.2.1.17). Catalysed by 3-hydroxyacyl-CoA dehydrogenase / enoyl-CoA hydratase / 3-hydroxybutyryl-CoA epimerase: BG454_08610, BG454_14565.

Name of this pathway: Pinene, camphor and geraniol degradation - Roseinatronobacter bogoriensis subsp. barguzinensis
KEGG pathway rbg00907
Class: Metabolism > Metabolism of terpenoids and polyketides
